hydroxyjasmonate sulfate biosynthesis

Organism: Dianthus caryophyllus
Source: CarnationCyc enzyme list, placed on PMN pathways by enzyme name (computationally predicted pathway/genome database)

Identifier: PWY-6235
Synonyms: OHJA sulfate biosynthesis; hydroxyjasmonic acid sulfate biosynthesis
Pathway class: Jasmonate Biosynthesis
Linked pathways: a jasmonate -> jasmonic acid biosynthesis; (-)-jasmonate -> jasmonic acid biosynthesis
Evidence in the reference record: experimental
References: PMID 12637544

Summary (from the reference record of this pathway):
Jasmonates are an important class of compounds, related to jasmonic acid, found in many, if not all, plant species. These compounds may participate in a number of biological processes including resistance to herbivores and some pathogens, senescence, reproductive development, and protection against ozone (reviewed in [PMID 19025383, 16807821, 17513307]). Many different jasmonate precursors and jasmonate derivatives, including trans-12-hydroxyjasmonate (12-OHJA) and a 12-hydroxyjasmonate sulfate (12-OHJA sulfate) have been identified throughout the plant kingdom [PMID 17995915]. No biological activity has been attributed to the sulfated 12-OHJA derivative. Unlike the active compound, methyl JA, a 12-hydroxyjasmonate sulfate does not inhibit germination or root elongation in tomato seedlings [PMID 17995915]. Moreover, this is not likely to be a hydrolyzable storage form of hydroxyjasmonate because the Arabidopsis genome is not predicted to encode sulfatases [PMID 12637544]. The biological relevance of 12-OHJA is more ambiguous. trans-12-hydroxyjasmonate behaves the same as a 12-hydroxyjasmonate sulfate in root growth and germination assays in tomato, suggesting that it is also biologically inactive in that species [PMID 17995915]. However, 12-OHJA can induce tuber formation in potatoes. 12-OHJA also prompts distinct sets of transcriptional changes when compared to other jasmonates in tomato [PMID 17995915]. Neither of these compounds has been functionally characterized in Arabidopsis thaliana. Two enzymes are required for this biological pathway. To date, no hydroxylase capable of catalyzing the formation of trans-12-hydroxyjasmonate or an 11-hydroxyjasmonate have been identified. But, in vitro analyses have led to the indentification of an enzyme, sulfotransferase, capable of acting on both these substrates [PMID 12637544]. As seen with other aspects of the JA biosynthetic pathway, there may be multiple levels of regulation controlling the synthesis of these compounds. For example, transcript levels of the ST2A enzyme are up-regulated by its substrate, trans-12-hydroxyjasmonate indicating a possible feed-forward loop to tightly regulate the level of free 12-OHJA in Arabidopsis thaliana [PMID 12637544].

Steps:
1. a jasmonate + dioxygen + NADPH + H+ => tuberonic acid + NADP+ + H2O (EC 1.14.13.dl; RXN-10450)
   no enzyme is linked to this step in the database
2. tuberonic acid + 3'-phosphoadenylyl-sulfate => adenosine 3',5'-bisphosphate + a 12-hydroxyjasmonate sulfate + H+ (EC 2.8.2; RXN-10451)
   enzyme: 12-hydroxyjasmonate sulfotransferase, encoded by DCA36860, DCA36861, DCA60940, DCA7183, DCA47851

Genes (5): DCA36860, DCA36861, DCA60940, DCA7183, DCA47851
